# Arginine biosynthesis - Hymenobacter volaticus
KEGG pathway hvl00220
Organism: Hymenobacter volaticus (Prokaryotes > Bacteria > Bacteroidota > Hymenobacter)
Projected from a reference pathway through KEGG orthologs, so not all of it need apply to this organism.
Class: Metabolism > Amino acid metabolism

Arginine biosynthesis, glutamate => acetylcitrulline => arginine (module M00845, partly present)
1) L-Glutamate => N-Acetyl-L-glutamate. Reaction R00259. No gene is listed for this step.
2) N-Acetyl-L-glutamate => N-Acetyl-L-glutamate 5-phosphate. ATP + N-Acetyl-L-glutamate <=> ADP + N-Acetyl-L-glutamate 5-phosphate (R02649, EC 2.7.2.8). Catalysed by acetylglutamate kinase: argB (MUN86_06000).
3) N-Acetyl-L-glutamate 5-phosphate => N-Acetyl-L-glutamate 5-semialdehyde. N-Acetyl-L-glutamate 5-semialdehyde + Orthophosphate + NADP+ <=> N-Acetyl-L-glutamate 5-phosphate + NADPH + H+ (R03443, EC 1.2.1.38). Catalysed by N-acetyl-gamma-glutamyl-phosphate reductase: argC (MUN86_06015).
4) N-Acetyl-L-glutamate 5-semialdehyde => N-Acetylornithine. N-Acetylornithine + 2-Oxoglutarate <=> N-Acetyl-L-glutamate 5-semialdehyde + L-Glutamate (R02283, EC 2.6.1.11). Catalysed by acetylornithine/N-succinyldiaminopimelate aminotransferase: MUN86_06025, MUN86_13985.
5) N-Acetylornithine + Carbamoyl phosphate => N-Acetyl-L-citrulline. Reaction R07245. No gene is listed for this step.
6) N-Acetyl-L-citrulline => L-Citrulline. N-Acetyl-L-citrulline + H2O <=> Acetate + L-Citrulline (R09107, EC 3.5.1.16). Catalysed by acetylornithine deacetylase: MUN86_05995.
7) L-Citrulline + L-Aspartate => N-(L-Arginino)succinate. ATP + L-Citrulline + L-Aspartate <=> AMP + Diphosphate + N-(L-Arginino)succinate (R01954, EC 6.3.4.5). Catalysed by argininosuccinate synthase: argG (MUN86_06010).
8) N-(L-Arginino)succinate => L-Arginine + Fumarate. N-(L-Arginino)succinate <=> Fumarate + L-Arginine (R01086, EC 4.3.2.1). Catalysed by argininosuccinate lyase: argH (MUN86_05985).

Ornithine-ammonia cycle (module M00978, partly present)
1) Ammonia => L-Glutamine. ATP + L-Glutamate + Ammonia <=> ADP + Orthophosphate + L-Glutamine (R00253, EC 6.3.1.2). Catalysed by glutamine synthetase: MUN86_12580.
2) L-Glutamine => Carbamoyl phosphate. 2 ATP + L-Glutamine + HCO3- + H2O <=> 2 ADP + Orthophosphate + L-Glutamate + Carbamoyl phosphate (R00575, EC 6.3.5.5). Catalysed by carbamoyl-phosphate synthase large subunit: carB (MUN86_06040); carbamoyl-phosphate synthase small subunit: carA (MUN86_06030).
3) Carbamoyl phosphate => L-Citrulline. Reaction R01398. No gene is listed for this step.
4) L-Citrulline => N-(L-Arginino)succinate. Reaction R01954 (argG), as in step 7 of module M00845.
5) N-(L-Arginino)succinate => L-Arginine. Reaction R01086 (argH), as in step 8 of module M00845.
6) L-Arginine => CO2 + Ammonia. Reaction R13308. No gene is listed for this step.

Further reactions
N-Acetylornithine => L-Ornithine. N-Acetylornithine + H2O <=> Acetate + L-Ornithine (R00669, EC 3.5.1.16). Catalysed by acetylornithine deacetylase: MUN86_05995.
L-Arginine => L-Ornithine + Urea. L-Arginine + H2O <=> L-Ornithine + Urea (R00551, EC 3.5.3.1). Catalysed by arginase: MUN86_16070, MUN86_24295, MUN86_25425.
L-Glutamine => Ammonia. L-Glutamine + H2O <=> L-Glutamate + Ammonia (R00256, EC 3.5.1.2, 6.3.5.5). Catalysed by carbamoyl-phosphate synthase large subunit: carB; carbamoyl-phosphate synthase small subunit: carA; phosphoribosylformylglycinamidine synthase subunit PurQ / glutaminase: MUN86_20865.
Urea => Ammonia + HCO3-. Urea + 2 H2O <=> HCO3- + 2 Ammonia (R13420, EC 3.5.1.5). Catalysed by urease subunit alpha: ureC (MUN86_13715); urease subunit gamma/beta: MUN86_13705.
2-Oxoglutarate => L-Glutamate. L-Aspartate + 2-Oxoglutarate <=> Oxaloacetate + L-Glutamate (R00355, EC 2.6.1.1). Catalysed by aspartate aminotransferase: MUN86_03430, MUN86_05825, MUN86_10065, MUN86_15365.
